L-histidine degradation into L-glutamate in Catharus fuscescens

Class: Amino-acid degradation. Proteins placed by automatic annotation (unreviewed entries).

Sub-pathway: N-formimidoyl-L-glutamate from L-histidine
Step 1 of 3: histidine ammonia-lyase (EC 4.3.1.3). Genes: Hal (CATFUS_R04680, A0A7L2D733)
  L-histidine = trans-urocanate + NH4(+) [RHEA:21232]
Step 3 of 3: imidazolonepropionase (EC 3.5.2.7). Genes: Amdhd1 (CATFUS_R03294, A0A7L2D757)
  4-imidazolone-5-propanoate + H2O = N-formimidoyl-L-glutamate [RHEA:23660]

Not placed at a step:
Other members. Genes: Ftcd (CATFUS_R13217, A0A7L2DGC0)
